A KEGG organism pathway
Organism: Proteus terrae subsp. cibarius (Prokaryotes > Bacteria > Enterobacteria > Proteus)
Projected from a reference pathway through KEGG orthologs, so not all of it need apply to this organism.

Genes:
  rpoB (F9282_18100): DNA-directed RNA polymerase subunit beta [K03043; EC 2.7.7.6]
  rpoC (F9282_18095): DNA-directed RNA polymerase subunit beta' [K03046; EC 2.7.7.6]
  rpoA (F9282_00775): DNA-directed RNA polymerase subunit alpha [K03040; EC 2.7.7.6]
  rpoZ (F9282_18480): DNA-directed RNA polymerase subunit omega [K03060; EC 2.7.7.6]

Name of this pathway: RNA polymerase - Proteus terrae subsp. cibarius
KEGG pathway pcib03020
Class: Genetic Information Processing > Transcription
